A KEGG organism pathway
Organism: Gordonia sp. KTR9 (Prokaryotes > Bacteria > Actinomycetota > Gordonia)
The steps and any description are KEGG's general ones. This genome's genes are matched to them by orthology.

Reactions
* 1-Hydroxymethylnaphthalene => 1-Naphthaldehyde. 1-Hydroxymethylnaphthalene + NAD+ <=> 1-Naphthaldehyde + NADH + H+ (R06917, EC 1.1.1.1). Catalysed by S-(hydroxymethyl)glutathione dehydrogenase / alcohol dehydrogenase: KTR9_3120; alcohol dehydrogenase, propanol-preferring: KTR9_2522, KTR9_4438.
* (2-Naphthyl)methanol => 2-Naphthaldehyde. (2-Naphthyl)methanol + NAD+ <=> 2-Naphthaldehyde + NADH + H+ (R06927, EC 1.1.1.1). Catalysed by S-(hydroxymethyl)glutathione dehydrogenase / alcohol dehydrogenase: KTR9_3120; alcohol dehydrogenase, propanol-preferring: KTR9_2522, KTR9_4438.

This pathway is Naphthalene degradation - Gordonia sp. KTR9.
KEGG pathway gor00626
Class: Metabolism > Xenobiotics biodegradation and metabolism
